# spinocerebellar ataxia 12

Organism: Mus musculus
Source: Rat Genome Database disease ontology annotations
Evidence codes: ISO sequence orthology

An autosomal dominant cerebellar ataxia that is characterized by minor ataxia and intention tremor, has material basis in CAG expansion of the PPP2R2B gene.

Genes annotated directly (1):
- Ppp2r2b (protein phosphatase 2, regulatory subunit B, beta): ISO from CTD; ISO from OMIM; ISO from ClinVar PMID:25741868

Identifier: DOID:0050962
Synonyms: PPP2R2B-related condition; PPP2R2B-related disorder; SCA12; spinocerebellar ataxia type 12
Parent terms: is a autosomal dominant cerebellar ataxia
